# Flagellar assembly - Shewanella zhangzhouensis
KEGG pathway szh02040
Organism: Shewanella zhangzhouensis (Prokaryotes > Bacteria > other Gammaproteobacteria > Shewanella)
Projected from a reference pathway through KEGG orthologs, so not all of it need apply to this organism.
Class: Cellular Processes > Cell motility

## Genes
* fliE (K0H63_12805): flagellar hook-basal body complex protein FliE [K02408]
* fliF (K0H63_12800): flagellar M-ring protein FliF [K02409]
* fliG (K0H63_12795): flagellar motor switch protein FliG [K02410]
* fliH (K0H63_12790): flagellar assembly protein FliH [K02411]
* fliI (K0H63_12785): flagellar protein export ATPase FliI [K02412; EC 7.4.2.8]
* fliJ (K0H63_12780): flagellar export protein FliJ [K02413]
* K0H63_12775: flagellar hook-length control protein FliK [K02414]
* fliL (K0H63_12770): flagellar basal body-associated protein FliL [K02415]
* fliL (K0H63_19760): flagellar basal body-associated protein FliL [K02415]
* fliM (K0H63_12765): flagellar motor switch protein FliM [K02416]
* fliN (K0H63_12760): flagellar motor switch protein FliN [K02417]
* fliO (K0H63_12755): flagellar biosynthetic protein FliO [K02418]
* fliP (K0H63_12750): flagellar type III secretion system pore protein FliP [K02419]
* fliQ (K0H63_12745): flagellar biosynthesis protein FliQ [K02420]
* fliR (K0H63_12740): flagellar type III secretion system protein FliR [K02421]
* flhA (K0H63_12730): flagellar biosynthesis protein FlhA [K02400]
* flhB (K0H63_12735): flagellar biosynthesis protein FlhB [K02401]
* flgA (K0H63_12920): flagellar basal body P-ring formation protein FlgA [K02386]
* flgB (K0H63_12905): flagellar basal body rod protein FlgB [K02387]
* flgC (K0H63_12900): flagellar basal body rod protein FlgC [K02388]
* flgD (K0H63_12895): flagellar hook assembly protein FlgD [K02389]
* flgE (K0H63_12890): flagellar hook protein FlgE [K02390]
* flgF (K0H63_12885): flagellar basal-body rod protein FlgF [K02391]
* flgG (K0H63_12880): flagellar basal-body rod protein FlgG [K02392]
* flgH (K0H63_12875): flagellar basal body L-ring protein FlgH [K02393]
* K0H63_12870: flagellar basal body P-ring protein FlgI [K02394]
* flgJ (K0H63_12865): flagellar assembly peptidoglycan hydrolase FlgJ [K02395]
* flgK (K0H63_12860): flagellar hook-associated protein FlgK [K02396]
* flgL (K0H63_12855): flagellar hook-associated protein FlgL [K02397]
* K0H63_12935: LPP20 family lipoprotein [K09860]
* K0H63_16820: sel1 repeat family protein [K21217]
* K0H63_11730: OmpA family protein [K21218]
* K0H63_12845: flagellin FliC [K02406]
* K0H63_12850: flagellin FliC [K02406]
* fliD (K0H63_12835): flagellar filament capping protein FliD [K02407]
* fliS (K0H63_12825): flagellar export chaperone FliS [K02422]
* pomA (K0H63_13545): flagellar motor protein PomA [K02556]
* K0H63_13540: flagellar motor protein MotB [K02557]
* flgM (K0H63_12925): flagellar biosynthesis anti-sigma factor FlgM [K02398]
* K0H63_12930: flagellar protein FlgN [K02399]
* rpoD (K0H63_04515): RNA polymerase sigma factor RpoD [K03086]
* K0H63_12820: sigma-54 dependent transcriptional regulator [K10941]
* K0H63_16925: RNA polymerase factor sigma-54 [K03092]
* K0H63_12810: sigma-54 dependent transcriptional regulator [K10943]
* K0H63_12715: RNA polymerase sigma factor FliA [K02405]
